A KEGG organism pathway
Organism: Enterococcus montenegrensis (Prokaryotes > Bacteria > Bacilli > Enterococcus)
Projected from a reference pathway through KEGG orthologs, so not all of it need apply to this organism.
Only part of this genome's gene assignments is listed here.

[Reactions]
* Chloroacetaldehyde => Chloroacetic acid. Chloroacetaldehyde + NAD+ + H2O <=> Chloroacetic acid + NADH + H+ (R05286, EC 1.2.1.3). Catalysed by aldehyde dehydrogenase (NAD+): P3T75_01045.
* Chloroacetic acid => Glycolate. Chloroacetic acid + H2O <=> Glycolate + Hydrochloric acid (R05287, EC 3.8.1.2). Catalysed by 2-haloacid dehalogenase: P3T75_02070.
* trans-3-Chloro-2-propene-1-ol => trans-3-Chloroallyl aldehyde. trans-3-Chloro-2-propene-1-ol + NAD+ <=> trans-3-Chloroallyl aldehyde + NADH + H+ (R05233, EC 1.1.1.1). Catalysed by acetaldehyde dehydrogenase / alcohol dehydrogenase: adhE (P3T75_02290).
* trans-3-Chloroallyl aldehyde => trans-3-Chloroacrylic acid. trans-3-Chloroallyl aldehyde + H2O <=> trans-3-Chloroacrylic acid + 2 H+ (R05237, EC 1.2.1.3). Catalysed by aldehyde dehydrogenase (NAD+): P3T75_01045.
* cis-3-Chloro-2-propene-1-ol => cis-3-Chloroallyl aldehyde. cis-3-Chloro-2-propene-1-ol + NAD+ <=> cis-3-Chloroallyl aldehyde + NADH + H+ (R05234, EC 1.1.1.1). Catalysed by acetaldehyde dehydrogenase / alcohol dehydrogenase: adhE.
* cis-3-Chloroallyl aldehyde => cis-3-Chloroacrylic acid. cis-3-Chloroallyl aldehyde + H2O <=> cis-3-Chloroacrylic acid + 2 H+ (R05238, EC 1.2.1.3). Catalysed by aldehyde dehydrogenase (NAD+): P3T75_01045.

This pathway is Chloroalkane and chloroalkene degradation - Enterococcus montenegrensis.
KEGG pathway ems00625
Class: Metabolism > Xenobiotics biodegradation and metabolism
